L-threonine biosynthesis in Pedobacter frigoris

Class: Amino-acid biosynthesis. Proteins placed by automatic annotation (unreviewed entries).

Sub-pathway: L-threonine from L-aspartate
Step 1 of 5: aspartate kinase (EC 2.7.2.4). Genes: FA047_12420 (A0A4U1CH73), FA047_05900 (A0A4U1CQJ2)
  L-aspartate + ATP = 4-phospho-L-aspartate + ADP [RHEA:23776]
Step 1 of 5: aspartate kinase (EC 2.7.2.4); homoserine dehydrogenase (EC 1.1.1.3). Genes: thrA (FA047_16455, A0A4U1CDB6)
  L-aspartate + ATP = 4-phospho-L-aspartate + ADP [RHEA:23776]
  L-homoserine + NAD(+) = L-aspartate 4-semialdehyde + NADH + H(+) [RHEA:15757]
  L-homoserine + NADP(+) = L-aspartate 4-semialdehyde + NADPH + H(+) [RHEA:15761]
Step 2 of 5: aspartate-semialdehyde dehydrogenase (EC 1.2.1.11). Genes: asd (FA047_17690, A0A4U1CCF0)
  L-aspartate 4-semialdehyde + phosphate + NADP(+) = 4-phospho-L-aspartate + NADPH + H(+) [RHEA:24284]
Step 3 of 5: homoserine dehydrogenase (EC 1.1.1.3). Genes: FA047_03865 (A0A4U1CPN7)
  L-homoserine + NADP(+) = L-aspartate 4-semialdehyde + NADPH + H(+) [RHEA:15761]
Step 4 of 5: homoserine kinase (EC 2.7.1.39). Genes: thrB (FA047_16460, A0A4U1CBV8)
  L-homoserine + ATP = O-phospho-L-homoserine + ADP + H(+) [RHEA:13985]
Step 5 of 5: threonine synthase (EC 4.2.3.1). Genes: thrC (FA047_16465, A0A4U1CGG4)
  O-phospho-L-homoserine + H2O = L-threonine + phosphate [RHEA:10840]
